Organism: Pseudodesulfovibrio senegalensis. Proteins placed by automatic annotation (unreviewed entries).

Member: glycine hydroxymethyltransferase (EC 2.1.2.1). Genes: glyA (F8A88_06505, A0A6N6N2V4)
  (6R)-5,10-methylene-5,6,7,8-tetrahydrofolate + glycine + H2O = (6S)-5,6,7,8-tetrahydrofolate + L-serine [RHEA:15481]
Member: methylenetetrahydrofolate reductase (NADH) (EC 1.5.1.54); methylenetetrahydrofolate reductase [NAD(P)H] (EC 1.5.1.20). Genes: F8A88_00040 (A0A6N6N3T6), metF (F8A88_05060, A0A6N6N7C2)
  (6S)-5-methyl-5,6,7,8-tetrahydrofolate + NAD(+) = (6R)-5,10-methylene-5,6,7,8-tetrahydrofolate + NADH + H(+) [RHEA:19821]
Member: methylenetetrahydrofolate dehydrogenase (NADP(+)) (EC 1.5.1.5); methenyltetrahydrofolate cyclohydrolase (EC 3.5.4.9). Genes: folD (F8A88_09945, A0A6N6N3G3)
  (6R)-5,10-methylene-5,6,7,8-tetrahydrofolate + NADP(+) = (6R)-5,10-methenyltetrahydrofolate + NADPH [RHEA:22812]
  (6R)-5,10-methenyltetrahydrofolate + H2O = (6R)-10-formyltetrahydrofolate + H(+) [RHEA:23700]

Pathway: tetrahydrofolate interconversion (one-carbon metabolism) in Pseudodesulfovibrio senegalensis.
